Phospholipid metabolism in Sphingobacterium spiritivorum ATCC 33861

Class: Lipid metabolism. Proteins placed by automatic annotation (unreviewed entries).

Member: acyl phosphate:glycerol-3-phosphate acyltransferase (EC 2.3.1.275). Genes: plsY (HMPREF0766_12135, D7VMD8)
  an acyl phosphate + sn-glycerol 3-phosphate = a 1-acyl-sn-glycero-3-phosphate + phosphate [RHEA:34075]
Member: phosphate acyltransferase (EC 2.3.1.274). Genes: plsX (HMPREF0766_12288, D7VMR8)
  a fatty acyl-[ACP] + phosphate = an acyl phosphate + holo-[ACP] [RHEA:42292]
